# Amino acid metabolism > degradation > branched-chain amino acid > isoleucine > 3-hydroxypropionate dehydrogenase

Organism: Arabidopsis thaliana
Source: MapMan bin assignment (PLAZA 5.0)

Genes assigned to this bin (1):
- AT4G20930 (6-phosphogluconate dehydrogenase family protein)

Identifier: 4.2.7.7.1
Parent bin: Amino acid metabolism > degradation > branched-chain amino acid > isoleucine
